Organism: Geotrypetes seraphini. Proteins placed by automatic annotation (unreviewed entries).

Sub-pathway: pyruvate from L-alanine
Step 1 of 1: alanine transaminase (EC 2.6.1.2). Genes: LOC117355295 (A0A6P8PZX3), LOC117355981 (A0A6P8Q4D0), GPT2 (A0A6P8QN38)
  L-alanine + 2-oxoglutarate = pyruvate + L-glutamate [RHEA:19453]

Pathway: L-alanine degradation via transaminase pathway (amino-acid degradation) in Geotrypetes seraphini.
